Organism: Arabidopsis thaliana
Source: MapMan bin assignment (Mercator4 X4, Ensembl Plants 39)

Genes assigned to this bin (13):
ABCC6, ABCC12, ABCC3, ABCC5, ABCC13, ABCC9, ABCC1, ABCC8, ABCC14, ABCC11, ABCC2, ABCC15, ABCC7

MapMan bin: Solute transport > primary active transport > ABC superfamily > ABC1 family > subfamily ABCC transporter
Identifier: 24.1.3.1.2
Parent bin: Solute transport > primary active transport > ABC superfamily > ABC1 family
